EMBL GEMs Cytophaga hutchinsonii ATCC 33406: Methionine Metabolism
Organism: Cytophaga hutchinsonii ATCC 33406
18 reactions and 10 genes.
The model file names no subsystems; reactions are grouped by the subsystem or pathway that their identifiers have in BiGG, VMH, KEGG or MetaCyc, so a group may be only a fragment of its pathway.

- Acetyl-CoA + L-Homoserine <-> Coenzyme A + O Acetyl L homoserine in the cytosol. Homoserine O trans acetylase (EC 2.3.1.31), encoded by WP_011583545.1 or WP_011583681.1.
- Hydrogen sulfide + O Acetyl L homoserine -> Acetate + H+ + L-Homocysteine in the cytosol. O acetylhomoserine  thiol  lyase (EC 2.5.1.49), encoded by WP_011583681.1 or WP_011586001.1.
- S-Adenosyl-L-homocysteine + H2O <-> Adenosine + L-Homocysteine in the cytosol. Adenosylhomocysteinase (EC 3.3.1.1), encoded by WP_011584013.1.
- 5-Methyltetrahydrofolate + L-Homocysteine -> H+ + L-Methionine + 5,6,7,8-Tetrahydrofolate in the cytosol. Methionine synthase (EC 2.1.1.13), encoded by WP_011584820.1 or WP_011586667.1.
- ATP + H2O + L-Methionine -> S-Adenosyl-L-methionine + Phosphate + Diphosphate in the cytosol. Methionine adenosyltransferase (EC 2.5.1.6), encoded by WP_011586743.1.
- S-Adenosyl-L-methionine + Cytosine <-> S-Adenosyl-L-homocysteine + H+ + 5-Methylcytosine in the cytosol. Cytosine 5 methyltransferase (EC 2.1.1.37), no gene assigned.
- S-Adenosyl-L-homocysteine + H2O -> Adenine + S-Ribosyl-L-homocysteine in the cytosol. S-adenosylhomocysteine nucleosidase (EC 3.2.2.9), encoded by WP_041932319.1.
- S-Ribosyl-L-homocysteine -> 4,5-dihydroxy-2,3-pentanedione + L-Homocysteine in the cytosol. S-ribosylhomocysteine cleavage enzyme (EC 4.4.1.21), no gene assigned.
- 4,5-dihydroxy-2,3-pentanedione -> (2R,4S)-2-methyl-2,4-dihydroxydihydrofuran-3-one in the cytosol. 4,5-dihydroxy-2,3-pentanedione cyclization (spontaneous), spontaneous (no gene).
- H2O + (2R,4S)-2-methyl-2,4-dihydroxydihydrofuran-3-one -> (2R,4S)-2-methyl-2,3,3,4-tetrahydroxytetrahydrofuran in the cytosol. (2R,4S)-2-methyl-2,3,3,4-tetrahydroxytetrahydrofuran synthesis (spontaneous), spontaneous (no gene).
- 5-Methyltetrahydrofolate + L-Homocysteine -> L-Methionine + 5,6,7,8-Tetrahydrofolate in the cytosol. METS (EC 2.1.1.13), encoded by WP_011584820.1 or WP_011586667.1.
- H2O + L-Methionine -> 2-Oxobutanoate + Ammonium + Methanethiol in the cytosol. Methionine g lyase (EC 4.4.1.11), encoded by WP_011586001.1.
- Hydrogen peroxide + L-Methionine -> H2O + L-Methionine Sulfoxide in the cytosol. Methionine oxidation (spontaneous), spontaneous (no gene).
- L-Methionine Sulfoxide + Reduced thioredoxin -> H2O + L-Methionine + Oxidized thioredoxin in the cytosol. L-methionine-S-oxide reductase (EC 1.8.4.14), encoded by WP_011585035.1.
- Hydrogen peroxide + L-Methionine -> H2O + L-methionine-R-sulfoxide in the cytosol. Methionine oxidation 2 (spontaneous), spontaneous (no gene).
- L-methionine-R-sulfoxide + Reduced thioredoxin -> H2O + L-Methionine + Oxidized thioredoxin in the cytosol. L-methionine-R-sulfoxide reductase (EC 1.8.4.14), encoded by WP_011584157.1.
- L-Homoserine + Succinyl-CoA -> Coenzyme A + O-Succinyl-L-homoserine in the cytosol. Homoserine O-succinyltransferase (EC 2.3.1.46), no gene assigned.
- Hydrogen sulfide + O-Succinyl-L-homoserine -> H+ + L-Homocysteine + Succinate in the cytosol. O-succinylhomoserine lyase (H2S) (EC 2.5.1.48), encoded by WP_011583681.1.

Genes: WP_011584013.1, WP_041932319.1, WP_011583681.1, WP_011586001.1, WP_011583545.1, WP_011586743.1, WP_011584820.1, WP_011586667.1, WP_011585035.1, WP_011584157.1